AGORA2 Anaerostipes sp 3 2 56FAA: Starch and sucrose metabolism
Organism: Anaerostipes sp 3 2 56FAA
10 reactions and 10 genes.

reaction | equation | compartment | EC | gene rule | PMID
AMALT1: Amylomaltase (maltotriose) | Maltose + maltotriose → D-glucose + Maltotetraose | cytosol | 2.4.1.25 | 665937.3.peg.486 and 665937.3.peg.487 | -
AMALT2: Amylomaltase (maltotetraose) | Maltose + Maltotetraose → D-glucose + maltopentaose | cytosol | 2.4.1.25 | 665937.3.peg.486 and 665937.3.peg.487 | -
AMALT3: Amylomaltase (maltopentaose) | Maltose + maltopentaose → D-glucose + Maltohexaose | cytosol | 2.4.1.25 | 665937.3.peg.486 and 665937.3.peg.487 | -
AMALT4: Amylomaltase (maltohexaose) | Maltose + Maltohexaose → D-glucose + maltoheptaose | cytosol | 2.4.1.25 | 665937.3.peg.486 and 665937.3.peg.487 | -
FFSD: beta-fructofuranosidase | H2O + Sucrose 6-phosphate → D-Fructose + D-Glucose 6-phosphate | cytosol | 3.2.1.26 | 665937.3.peg.938 | -
MALT6PH: maltose-6-phosphate hydrolase | H2O + Maltose 6-phosphate → D-Glucose 6-phosphate + D-glucose | cytosol | 3.2.1.122 | 665937.3.peg.1887 | -
MALTATr: maltose O-acetyltransferase | Acetyl-CoA + Maltose ⇌ Acetyl-maltose + CoA | cytosol | 2.3.1.79 | 665937.3.peg.1663 | -
TRE6PH: trehalose-6-phosphate hydrolase | H2O + alpha,alpha-Trehalose 6-phosphate → D-Glucose 6-phosphate + D-glucose | cytosol | 3.2.1.93 | 665937.3.peg.275 and 665937.3.peg.276 | -
GLCP3: Glycogen phosphorylase | Glycogen + H+ + phosphate ⇌ D-Glucose 1-phosphate + glycogen(n-1) | cytosol | 2.4.1.1 | 665937.3.peg.2348 and 665937.3.peg.2349 | -
GLCS3: Glycogen synthase ADPGlc | ADP alpha-D-glucoside(2-) + glycogen(n-1) ⇌ ADP + Glycogen | cytosol | 2.4.1.21 | 665937.3.peg.2347 | -